CoA synthesis in Peptoniphilus harei ACS 146 V Sch2b
Subsystem of AGORA2 Peptoniphilus harei ACS 146 V Sch2b, a genome-scale metabolic model of Peptoniphilus harei ACS 146 V Sch2b, version 2.01. It holds 10 reactions and 9 genes.
Reactions are grouped by the subsystem they have in other AGORA2 strains.

1. 2 dehydropantoate formaldehyde lyase 3 methyl 2 oxobutanoate forming
   2-Dehydropantoate ⇌ 3-methyl-2-oxobutanoate + formaldehyde  (cytoplasm)
   Genes: g.3675.peg.1365

2. acyl-carrier protein synthase, EC 2.7.8.7
   apoprotein + CoA → acyl carrier protein + H+ + adenosine 3,5-bismonophosphate(4-)  (cytoplasm)

3. pantothenate synthase, EC 6.3.2.1
   beta-alanine + ATP + (R)-Pantoate → AMP + H+ + (R)-Pantothenate + Diphosphate  (cytoplasm)
   Genes: 908338.3.1043.peg

4. Pantothenate Kinase, EC 2.7.1.33
   ATP + (R)-Pantothenate → D-4-Phosphopantothenate + ADP + H+  (cytoplasm)
   Genes: 908338.3.1586_9.peg or 908338.3.703_9.peg

5. Phosphopantothenate-Cysteine Ligase, EC 6.3.2.-, 6.3.2.5
   D-4-Phosphopantothenate + ATP + L-cysteine → N-((R)-4-Phosphopantothenoyl)-L-cysteine + AMP + H+ + Diphosphate  (cytoplasm)
   Genes: 908338.3.peg.940

6. Phosphopantothenoylcysteine Decarboxylase, EC 4.1.1.36
   N-((R)-4-Phosphopantothenoyl)-L-cysteine + H+ → CO2 + Pantetheine 4-phosphate  (cytoplasm)
   Genes: 908338.3.940.peg

7. Phosphopantetheine Adenylyltransferase (Ec 2.7.7.3)
   ATP + H+ + Pantetheine 4-phosphate → Dephospho-CoA + Diphosphate  (cytoplasm)
   Genes: 908338.3.367_15.peg

8. Dephospho Coenzyme A Kinase, EC 2.7.1.24
   ATP + Dephospho-CoA → ADP + CoA + H+  (cytoplasm)
   Genes: 908338.3.361_12.peg or 908338.3.362_12.peg

9. ATP:Pantothenate 4-Phosphotransferase, EC 2.7.1.33
   ATP + pantetheine ⇌ ADP + H+ + Pantetheine 4-phosphate  (cytoplasm)
   Genes: 908338.3.1586_9.peg or 908338.3.703_9.peg

10. (R)-4-Phosphopantothenate:L-Cysteine Ligase Ec:6.3.2.5
   D-4-Phosphopantothenate + CTP + L-cysteine → N-((R)-4-Phosphopantothenoyl)-L-cysteine + CMP + H+ + Diphosphate  (cytoplasm)
   Genes: 908338.3.940.peg